Organism: Capsicum annuum
Source: MapMan bin assignment (PLAZA 5.0)

Genes assigned to this bin (133):
CAN.G523.32 CAN.G926.5 CAN.G949.9 CAN.G588.111 CAN.G1607.2 CAN.G410.27 CAN.G2177.13 CAN.G943.12 CAN.G911.43 CAN.G181.19 CAN.G291.3 CAN.G476.5 CAN.G500.27 CAN.G1655.4 CAN.G1652.19 CAN.G1096.1 CAN.G397.11 CAN.G103.2 CAN.G78.147 CAN.G370.40 CAN.G949.5 CAN.G500.29 CAN.G1540.1 CAN.G500.44 CAN.G118.13
CAN.G1579.16 CAN.G3054.2 CAN.G424.14 CAN.G497.49 CAN.G132.14 CAN.G943.7 CAN.G1039.2 CAN.G402.3 CAN.G78.56 CAN.G567.40 CAN.G185.19 CAN.G1375.11 CAN.G623.89 CAN.G1655.5 CAN.G1259.1 CAN.G136.20 CAN.G623.87 CAN.G500.25 CAN.G379.24 CAN.G790.17 CAN.G4837.1 CAN.G943.17 CAN.G567.38 CAN.G567.12 CAN.G615.9
CAN.G484.34 CAN.G1155.4 CAN.G58.4 CAN.G926.4 CAN.G321.65 CAN.G263.4 CAN.G205.4 CAN.G1437.10 CAN.G206.218 CAN.G676.19 CAN.G162.146 CAN.G623.93 CAN.G162.144 CAN.G1261.6 CAN.G1812.3 CAN.G1799.7 CAN.G1358.15 CAN.G160.47 CAN.G583.10 CAN.G567.54 CAN.G713.4 CAN.G575.102 CAN.G1597.2 CAN.G1034.48 CAN.G1039.14
CAN.G370.17 CAN.G308.13 CAN.G749.39 CAN.G58.20 CAN.G1577.14 CAN.G905.38 CAN.G58.47 CAN.G222.162 CAN.G2331.2 CAN.G2485.2 CAN.G575.120 CAN.G998.19 CAN.G1565.8 CAN.G4685.1 CAN.G500.30 CAN.G1904.4 CAN.G375.46 CAN.G623.83 CAN.G184.10 CAN.G623.99 CAN.G2177.14 CAN.G484.1 CAN.G184.11 CAN.G46.5 CAN.G575.75
CAN.G2.26 CAN.G500.22 CAN.G949.1 CAN.G500.24 CAN.G132.15 CAN.G279.27 CAN.G1134.16 CAN.G1121.7 CAN.G943.10 CAN.G623.97 CAN.G289.27 CAN.G960.62 CAN.G162.155 CAN.G702.35 CAN.G1799.4 CAN.G185.24 CAN.G623.46 CAN.G354.49 CAN.G884.8 CAN.G2075.9 CAN.G187.10 CAN.G1121.8 CAN.G484.72 CAN.G500.31 CAN.G10.6
CAN.G1904.1 CAN.G468.7 CAN.G2702.1 CAN.G947.4 CAN.G567.11 CAN.G27.30 CAN.G397.56 CAN.G943.15

MapMan bin: Protein homeostasis > ubiquitin-proteasome system > ubiquitin-fold protein conjugation > Cullin-based ubiquitylation complexes > SKP1-CUL1-FBX (SCF) E3 ubiquitin ligase complexes > F-BOX substrate adaptor activities > substrate adaptor (FBX)
Identifier: 19.2.2.8.1.4.3
Parent bin: Protein homeostasis > ubiquitin-proteasome system > ubiquitin-fold protein conjugation > Cullin-based ubiquitylation complexes > SKP1-CUL1-FBX (SCF) E3 ubiquitin ligase complexes > F-BOX substrate adaptor activities
